Organism: Homo sapiens
Modification: phosphorylation
Evidence: text mining, prediction, high-throughput screens or automatic expansion of pathway diagrams; not curated as such by hand; the effect may be indirect

Proteins and sites reported downstream:
1. CHEK1: Ser296 [RLIMS-P; PMID 25249630]
2. H2AX: Ser140 [REACH; PMID 26183880]
3. [this protein]: Ser4 [REACH; PMID 31913317]; Ser8 [REACH; PMID 31913317]

Upstream protein: RPA2
Protein name: Replication protein A 32 kDa subunit